Organism: Klenkia marina. Proteins placed by automatic annotation (unreviewed entries).

Sub-pathway: 1,4-dihydroxy-2-naphthoate from chorismate
Step 2 of 7: 2-succinyl-5-enolpyruvyl-6-hydroxy-3-cyclohexene-1-carboxylic-acid synthase (EC 2.2.1.9). Genes: menD (SAMN03159343_1826, A0A1G4XZB3)
  isochorismate + 2-oxoglutarate + H(+) = 5-enolpyruvoyl-6-hydroxy-2-succinyl-cyclohex-3-ene-1-carboxylate + CO2 [RHEA:25593]
Step 4 of 7: o-succinylbenzoate synthase (EC 4.2.1.113). Genes: menC (SAMN03159343_1825, A0A1G4XZG4)
  (1R,6R)-6-hydroxy-2-succinyl-cyclohexa-2,4-diene-1-carboxylate = 2-succinylbenzoate + H2O [RHEA:10196]
Step 6 of 7: 1,4-dihydroxy-2-naphthoyl-CoA synthase (EC 4.1.3.36). Genes: menB (SAMN03159343_0921, A0A1G4XG75)
  2-succinylbenzoyl-CoA + H(+) = 1,4-dihydroxy-2-naphthoyl-CoA + H2O [RHEA:26562]

Not placed at a step:
Other members. Genes: SAMN03159343_3980 (A0A1G4Z1S0)

Pathway: 1,4-dihydroxy-2-naphthoate biosynthesis (quinol/quinone metabolism) in Klenkia marina.
